A KEGG organism pathway
Organism: Streptomyces spectabilis (Prokaryotes > Bacteria > Actinomycetota > Streptomyces)
Genes are placed on KEGG's reference pathway by orthology. The organism may not use every step.

## Reaction sequence 1
1) L-Ornithine <=> L-Glutamate 5-semialdehyde. L-Ornithine + 2-Oxoglutarate <=> L-Glutamate 5-semialdehyde + L-Glutamate (R00667, EC 2.6.1.13). Catalysed by ornithine--oxo-acid transaminase: rocD (CP982_26025), CP982_34220.
2) L-Glutamate 5-semialdehyde <=> (S)-1-Pyrroline-5-carboxylate. L-Glutamate 5-semialdehyde <=> (S)-1-Pyrroline-5-carboxylate + H2O (R03314). Non-enzymatic.
3) (S)-1-Pyrroline-5-carboxylate <=> L-Proline. L-Proline + NAD+ <=> (S)-1-Pyrroline-5-carboxylate + NADH + H+ (R01248, EC 1.5.1.2). Catalysed by pyrroline-5-carboxylate reductase: CP982_02040, proC (CP982_23960). Alternatively: L-Proline + NADP+ <=> (S)-1-Pyrroline-5-carboxylate + NADPH + H+ (R01251, EC 1.5.1.2). Catalysed by pyrroline-5-carboxylate reductase: CP982_02040, proC.
4) L-Proline => (S)-1-Pyrroline-5-carboxylate. L-Proline + Quinone <=> (S)-1-Pyrroline-5-carboxylate + Hydroquinone (R01253, EC 1.5.5.2). Catalysed by proline dehydrogenase: CP982_29425.

## Reaction sequence 2
1) L-Arginine => L-Ornithine. L-Arginine + H2O <=> L-Ornithine + Urea (R00551, EC 3.5.3.1). Catalysed by arginase: CP982_33125. Alternatively: L-Arginine + 2 H2O <=> L-Ornithine + CO2 + 2 Ammonia (R13308, EC 3.5.3.27). Catalysed by arginine dihydrolase: CP982_13295.
2) L-Ornithine => Putrescine. L-Ornithine <=> Putrescine + CO2 (R00670, EC 4.1.1.17). Catalysed by ornithine decarboxylase: CP982_36360.

## Reaction sequence 3
1) L-Glutamate => L-Glutamyl 5-phosphate. ATP + L-Glutamate <=> ADP + L-Glutamyl 5-phosphate (R00239, EC 2.7.2.11). Catalysed by glutamate 5-kinase: CP982_15625.
2) L-Glutamyl 5-phosphate => L-Glutamate 5-semialdehyde. L-Glutamate 5-semialdehyde + Orthophosphate + NADP+ <=> L-Glutamyl 5-phosphate + NADPH + H+ (R03313, EC 1.2.1.41). Catalysed by glutamate-5-semialdehyde dehydrogenase: CP982_01640, CP982_15615.
3) L-Glutamate 5-semialdehyde <=> (S)-1-Pyrroline-5-carboxylate. L-Glutamate 5-semialdehyde <=> (S)-1-Pyrroline-5-carboxylate + H2O (R03314). Non-enzymatic.
4) (S)-1-Pyrroline-5-carboxylate <=> L-Proline. Reaction R01251 (CP982_02040, proC), as in step 3 of reaction sequence 1.

## Reaction sequence 4 (genes listed for only part of it)
1) L-Arginine => Agmatine. L-Arginine <=> Agmatine + CO2 (R00566, EC 4.1.1.19). Catalysed by arginine decarboxylase: CP982_22460.
2) Agmatine => Putrescine. Agmatine + H2O <=> Putrescine + Urea (R01157, EC 3.5.3.11). Catalysed by agmatinase: speB (CP982_35030).
3) New starting compound: S-Adenosyl-L-methionine => S-Adenosylmethioninamine. Reaction R00178. No gene is listed for this step.
4) S-Adenosylmethioninamine + Putrescine => Spermidine. S-Adenosylmethioninamine + Putrescine <=> 5'-Methylthioadenosine + Spermidine (R01920, EC 2.5.1.16). Catalysed by spermidine synthase: CP982_22775.

## Further reactions
- N4-Acetylaminobutanal => 4-Acetamidobutanoate. N4-Acetylaminobutanal + NAD+ + H2O <=> 4-Acetamidobutanoate + NADH + H+ (R05050, EC 1.2.1.3). Catalysed by aldehyde dehydrogenase (NAD+): CP982_09995, CP982_13620, CP982_23540, CP982_26390, CP982_38230.
- L-Arginine <=> Guanidinoacetate. L-Arginine + Glycine <=> L-Ornithine + Guanidinoacetate (R00565, EC 2.1.4.1). Catalysed by glycine amidinotransferase: CP982_06080.
- L-Glutamate 5-semialdehyde => L-Glutamate. L-Glutamate 5-semialdehyde + NADP+ + H2O <=> L-Glutamate + NADPH + H+ (R13148, EC 1.2.1.88). Catalysed by 1-pyrroline-5-carboxylate dehydrogenase: pruA (CP982_29430).
- 4-Guanidinobutanamide => 4-Guanidinobutanoate. 4-Guanidinobutanamide + H2O <=> 4-Guanidinobutanoate + Ammonia (R03180, EC 3.5.1.4). Catalysed by amidase: CP982_03070, CP982_03905, CP982_04390, CP982_04590, CP982_27025, CP982_35785, CP982_38245, CP982_41030, CP982_41055.
- 4-Aminobutanoate => 4-Guanidinobutanoate. L-Arginine + 4-Aminobutanoate <=> L-Ornithine + 4-Guanidinobutanoate (R01989, EC 2.1.4.1). Catalysed by glycine amidinotransferase: CP982_06080.
- Agmatine => N-Carbamoylputrescine. Agmatine + H2O <=> N-Carbamoylputrescine + Ammonia (R01416, EC 3.5.3.12). Catalysed by agmatine deiminase: CP982_02320, CP982_29530.
- N-Carbamoylputrescine => Putrescine. N-Carbamoylputrescine + H2O <=> Putrescine + CO2 + Ammonia (R01152, EC 3.5.1.53). Catalysed by N-carbamoylputrescine amidase: CP982_23465.
- 4-Aminobutyraldehyde => 4-Aminobutanoate. 4-Aminobutyraldehyde + NADP+ + H2O <=> 4-Aminobutanoate + NADPH + H+ (R01986, EC 1.2.1.3). Catalysed by aldehyde dehydrogenase (NAD+): CP982_09995, CP982_13620, CP982_23540, CP982_26390, CP982_38230.
- 4-Aminobutyraldehyde => 4-Aminobutanoate. 4-Aminobutyraldehyde + NAD+ + H2O <=> 4-Aminobutanoate + NADH + H+ (R02549, EC 1.2.1.3). Catalysed by aldehyde dehydrogenase (NAD+): CP982_09995, CP982_13620, CP982_23540, CP982_26390, CP982_38230.
- Putrescine => 4-Aminobutyraldehyde. Putrescine + 2-Oxoglutarate <=> 4-Aminobutyraldehyde + L-Glutamate (R01155, EC 2.6.1.82). Catalysed by putrescine aminotransferase: CP982_02930.
- Creatinine => N-Methylhydantoin. Creatinine + H2O <=> N-Methylhydantoin + Ammonia (R02922, EC 3.5.4.21). Catalysed by cytosine/creatinine deaminase: CP982_25055; cytosine/creatinine deaminase: CP982_03315.
- L-Glutamate 5-semialdehyde => L-Glutamate. L-Glutamate 5-semialdehyde + NAD+ + H2O <=> L-Glutamate + NADH + H+ (R00245, EC 1.2.1.88). Catalysed by 1-pyrroline-5-carboxylate dehydrogenase: pruA.
- (S)-1-Pyrroline-5-carboxylate => L-Glutamate. (S)-1-Pyrroline-5-carboxylate + NAD+ + 2 H2O <=> L-Glutamate + NADH + H+ (R00707, EC 1.2.1.88). Catalysed by 1-pyrroline-5-carboxylate dehydrogenase: pruA.
- L-1-Pyrroline-3-hydroxy-5-carboxylate => Hydroxyproline. Hydroxyproline + NAD+ <=> L-1-Pyrroline-3-hydroxy-5-carboxylate + NADH + H+ (R03291, EC 1.5.1.2). Catalysed by pyrroline-5-carboxylate reductase: CP982_02040, proC.
- L-1-Pyrroline-3-hydroxy-5-carboxylate => Hydroxyproline. Hydroxyproline + NADP+ <=> L-1-Pyrroline-3-hydroxy-5-carboxylate + NADPH + H+ (R03293, EC 1.5.1.2). Catalysed by pyrroline-5-carboxylate reductase: CP982_02040, proC.
- L-4-Hydroxyglutamate semialdehyde => L-erythro-4-Hydroxyglutamate. L-erythro-4-Hydroxyglutamate + NADH + H+ <=> L-4-Hydroxyglutamate semialdehyde + NAD+ + H2O (R05051, EC 1.2.1.88). Catalysed by 1-pyrroline-5-carboxylate dehydrogenase: pruA.
- L-erythro-4-Hydroxyglutamate => (4R)-4-Hydroxy-2-oxoglutarate. L-erythro-4-Hydroxyglutamate + 2-Oxoglutarate <=> (4R)-4-Hydroxy-2-oxoglutarate + L-Glutamate (R05052, EC 2.6.1.1). Catalysed by aspartate aminotransferase: CP982_25115.
- L-1-Pyrroline-3-hydroxy-5-carboxylate => L-erythro-4-Hydroxyglutamate. L-1-Pyrroline-3-hydroxy-5-carboxylate + NAD+ + 2 H2O <=> L-erythro-4-Hydroxyglutamate + NADH + H+ (R04444, EC 1.2.1.88). Catalysed by 1-pyrroline-5-carboxylate dehydrogenase: pruA.
- L-1-Pyrroline-3-hydroxy-5-carboxylate => L-erythro-4-Hydroxyglutamate. L-1-Pyrroline-3-hydroxy-5-carboxylate + NADP+ + 2 H2O <=> L-erythro-4-Hydroxyglutamate + NADPH + H+ (R04445, EC 1.2.1.88). Catalysed by 1-pyrroline-5-carboxylate dehydrogenase: pruA.
- L-Proline <=> D-Proline (R01255, EC 5.1.1.4). Catalysed by proline racemase: CP982_05175, CP982_05585.
- D-Proline => 1-Pyrroline-2-carboxylate. D-Proline + Oxygen <=> 1-Pyrroline-2-carboxylate + Hydrogen peroxide (R02894, EC 1.4.3.3). Catalysed by D-amino-acid oxidase: CP982_34075.
- Peptide => L-Proline. Peptide + H2O <=> L-Proline + Peptide (R00135, EC 3.4.11.5). Catalysed by proline iminopeptidase: pip (CP982_03365).

## Other genes on the map
- speB (CP982_16470): agmatinase [K25365; EC 3.5.3.7, 3.5.3.10]

Name of this pathway: Arginine and proline metabolism - Streptomyces spectabilis
KEGG pathway sspb00330
Class: Metabolism > Amino acid metabolism

## Modules complete in this genome
- Polyamine biosynthesis, arginine => ornithine => putrescine (M00134)
- Proline biosynthesis, glutamate => proline (M00015)
- Proline degradation, proline => glutamate (M00970)
- Proline metabolism (M00972)
